Lipoic acid metabolism - Trichomycterus rosablanca
KEGG pathway trn00785
Organism: Trichomycterus rosablanca (Eukaryotes > Animals > Fishes > Siluriformes)
Derived from the reference map by orthology, which does not show that the pathway is active here.
Class: Metabolism > Metabolism of cofactors and vitamins

## Pyruvate oxidation, pyruvate => acetyl-CoA (module M00307, complete in this genome)
(1) Pyruvate + Thiamin diphosphate => 2-(alpha-Hydroxyethyl)thiamine diphosphate. Pyruvate + Thiamin diphosphate <=> 2-(alpha-Hydroxyethyl)thiamine diphosphate + CO2 (R00014, EC 1.2.4.1). Catalysed by pyruvate dehydrogenase E1 component subunit alpha: pdha1b (134301040), pdha1a (134303147); pyruvate dehydrogenase E1 component subunit beta: pdhb (134301958).
(2) 2-(alpha-Hydroxyethyl)thiamine diphosphate + Enzyme N6-(lipoyl)lysine <=> [Dihydrolipoyllysine-residue acetyltransferase] S-acetyldihydrolipoyllysine + Thiamin diphosphate (R03270, EC 1.2.4.1). Catalysed by pyruvate dehydrogenase E1 component subunit alpha: pdha1b, pdha1a; pyruvate dehydrogenase E1 component subunit beta: pdhb.
(3) [Dihydrolipoyllysine-residue acetyltransferase] S-acetyldihydrolipoyllysine => Acetyl-CoA + Enzyme N6-(dihydrolipoyl)lysine. Acetyl-CoA + Enzyme N6-(dihydrolipoyl)lysine <=> CoA + [Dihydrolipoyllysine-residue acetyltransferase] S-acetyldihydrolipoyllysine (R02569, EC 2.3.1.12). Catalysed by pyruvate dehydrogenase E2 component (dihydrolipoyllysine-residue acetyltransferase): dlat (134330395).
  Alternative to steps 1-3: Pyruvate => Acetyl-CoA. Pyruvate + CoA + NAD+ <=> Acetyl-CoA + CO2 + NADH + H+ (R00209, EC 1.2.1.104). Catalysed by pyruvate dehydrogenase E1 component subunit alpha: pdha1b, pdha1a; pyruvate dehydrogenase E1 component subunit beta: pdhb; dihydrolipoyl dehydrogenase: dldh (134310632); pyruvate dehydrogenase E2 component (dihydrolipoyllysine-residue acetyltransferase): dlat.
(4) Enzyme N6-(dihydrolipoyl)lysine <=> Enzyme N6-(lipoyl)lysine. Enzyme N6-(dihydrolipoyl)lysine + NAD+ <=> Enzyme N6-(lipoyl)lysine + NADH + H+ (R07618, EC 1.8.1.4). Catalysed by dihydrolipoyl dehydrogenase: dldh.

## Glycine cleavage system (module M00621, complete in this genome)
(1) Glycine + Lipoylprotein <=> [Protein]-S8-aminomethyldihydrolipoyllysine + CO2 (R03425, EC 1.4.4.2). Catalysed by glycine cleavage system P protein (glycine dehydrogenase): gldc (134335148).
(2) [Protein]-S8-aminomethyldihydrolipoyllysine + Tetrahydrofolate <=> Dihydrolipoylprotein + 5,10-Methylenetetrahydrofolate + Ammonia (R04125, EC 2.1.2.10). Catalysed by glycine cleavage system T protein (aminomethyltransferase): amt (134317738).
(3) Dihydrolipoylprotein <=> Lipoylprotein. Dihydrolipoylprotein + NAD+ <=> Lipoylprotein + NADH + H+ (R03815, EC 1.8.1.4). Catalysed by dihydrolipoyl dehydrogenase: dldh.
(4) From the substrate of step 2: Glycine + Tetrahydrofolate => Ammonia + 5,10-Methylenetetrahydrofolate. Glycine + Tetrahydrofolate + NAD+ <=> 5,10-Methylenetetrahydrofolate + Ammonia + CO2 + NADH + H+ (R01221, EC 1.4.1.27). Catalysed by glycine cleavage system P protein (glycine dehydrogenase): gldc; dihydrolipoyl dehydrogenase: dldh; glycine cleavage system T protein (aminomethyltransferase): amt; glycine cleavage system H protein: gcsha (134323081), gcshb (134331418).

## Lipoic acid biosynthesis, animals and bacteria, octanoyl-ACP => dihydrolipoyl-H => dihydrolipoyl-E2 (module M00883, complete in this genome)
(1) Octanoyl-[acp] => [Glycine cleavage system H]-N6-octanoyl-L-lysine. Octanoyl-[acp] + Glycine cleavage system H <=> [Glycine cleavage system H]-N6-octanoyl-L-lysine + Acyl-carrier protein (R12428, EC 2.3.1.181). Catalysed by lipoyl(octanoyl) transferase 2: lipt2 (134334560).
(2) [Glycine cleavage system H]-N6-octanoyl-L-lysine => Dihydrolipoylprotein. [Glycine cleavage system H]-N6-octanoyl-L-lysine + [Fe-S] cluster scaffold protein carrying a [4Fe-4S]2+ cluster + 2 S-Adenosyl-L-methionine + 2 Reduced [2Fe-2S] ferredoxin + 8 H+ <=> Dihydrolipoylprotein + [Fe-S] cluster scaffold protein + 2 Hydrogen sulfide + 4 Fe2+ + 2 L-Methionine + 2 5'-Deoxyadenosine + 2 Oxidized [2Fe-2S] ferredoxin (R12424, EC 2.8.1.8). Catalysed by lipoyl synthase: lias (134326988).
(3) Dihydrolipoylprotein => Enzyme N6-(dihydrolipoyl)lysine. Dihydrolipoylprotein + Lipoyl-carrier protein E2 <=> Glycine cleavage system H + Enzyme N6-(dihydrolipoyl)lysine (R12432, EC 2.3.1.204). Catalysed by lipoyltransferase 1: lipt1 (134329235).

## Lipoic acid biosynthesis, plants and bacteria, octanoyl-ACP => dihydrolipoyl-E2/H (module M00881, partly present)
(1) Octanoyl-[acp] => [Lipoyl-carrier protein E2]-N6-octanoyl-L-lysine. Octanoyl-[acp] + Lipoyl-carrier protein E2 <=> [Lipoyl-carrier protein E2]-N6-octanoyl-L-lysine + Acyl-carrier protein (R12427, EC 2.3.1.181). Catalysed by lipoyltransferase 1: lipt1.
(2) [Lipoyl-carrier protein E2]-N6-octanoyl-L-lysine => Enzyme N6-(dihydrolipoyl)lysine. [Lipoyl-carrier protein E2]-N6-octanoyl-L-lysine + [Fe-S] cluster scaffold protein carrying a [4Fe-4S]2+ cluster + 2 S-Adenosyl-L-methionine + 2 Reduced [2Fe-2S] ferredoxin + 8 H+ <=> Enzyme N6-(dihydrolipoyl)lysine + [Fe-S] cluster scaffold protein + 2 Hydrogen sulfide + 4 Fe2+ + 2 L-Methionine + 2 5'-Deoxyadenosine + 2 Oxidized [2Fe-2S] ferredoxin (R12423, EC 2.8.1.8). Catalysed by lipoyl synthase: lias.
(3) From the substrate of step 1: Octanoyl-[acp] => [Glycine cleavage system H]-N6-octanoyl-L-lysine. Reaction R12428 (lipt2), as in step 1 of module M00883.
(4) [Glycine cleavage system H]-N6-octanoyl-L-lysine => Dihydrolipoylprotein. Reaction R12424 (lias), as in step 2 of module M00883.

## Further reactions
  Links Enzyme N6-(dihydrolipoyl)lysine + 2-Methylpropanoyl-CoA and [Dihydrolipoyllysine-residue (2-methylpropanoyl)transferase] S-(2-methylpropanoyl)dihydrolipoyllysine. 2-Methylpropanoyl-CoA + Enzyme N6-(dihydrolipoyl)lysine <=> CoA + [Dihydrolipoyllysine-residue (2-methylpropanoyl)transferase] S-(2-methylpropanoyl)dihydrolipoyllysine (R02662, EC 2.3.1.168). Catalysed by 2-oxoisovalerate dehydrogenase E2 component (dihydrolipoyl transacylase): dbt (134331244).
  Links Enzyme N6-(dihydrolipoyl)lysine + (S)-2-Methylbutanoyl-CoA and [Dihydrolipoyllysine-residue (2-methylpropanoyl)transferase] S-(2-methylbutanoyl)dihydrolipoyllysine. (S)-2-Methylbutanoyl-CoA + Enzyme N6-(dihydrolipoyl)lysine <=> CoA + [Dihydrolipoyllysine-residue (2-methylpropanoyl)transferase] S-(2-methylbutanoyl)dihydrolipoyllysine (R03174, EC 2.3.1.168). Catalysed by 2-oxoisovalerate dehydrogenase E2 component (dihydrolipoyl transacylase): dbt.
  Links Enzyme N6-(dihydrolipoyl)lysine + 3-Methylbutanoyl-CoA and [Dihydrolipoyllysine-residue (2-methylpropanoyl)transferase] S-(3-methylbutanoyl)dihydrolipoyllysine. 3-Methylbutanoyl-CoA + Enzyme N6-(dihydrolipoyl)lysine <=> CoA + [Dihydrolipoyllysine-residue (2-methylpropanoyl)transferase] S-(3-methylbutanoyl)dihydrolipoyllysine (R04097, EC 2.3.1.168). Catalysed by 2-oxoisovalerate dehydrogenase E2 component (dihydrolipoyl transacylase): dbt.
  2-Oxoglutarate + Thiamin diphosphate => 3-Carboxy-1-hydroxypropyl-ThPP. 2-Oxoglutarate + Thiamin diphosphate <=> 3-Carboxy-1-hydroxypropyl-ThPP + CO2 (R00621, EC 1.2.4.2). Catalysed by 2-oxoglutarate dehydrogenase E1 component: ogdha (134318439), ogdhb (134332963).
  3-Carboxy-1-hydroxypropyl-ThPP + Enzyme N6-(lipoyl)lysine <=> [Dihydrolipoyllysine-residue succinyltransferase] S-succinyldihydrolipoyllysine + Thiamin diphosphate (R03316, EC 1.2.4.2). Catalysed by 2-oxoglutarate dehydrogenase E1 component: ogdha, ogdhb.
  Links Thiamin diphosphate + 3-Methyl-2-oxobutanoic acid and 2-Methyl-1-hydroxypropyl-ThPP. 3-Methyl-2-oxobutanoic acid + Thiamin diphosphate <=> 2-Methyl-1-hydroxypropyl-ThPP + CO2 (R07599, EC 1.2.4.4). Catalysed by 2-oxoisovalerate dehydrogenase E1 component subunit alpha: bckdha (134323595); 2-oxoisovalerate dehydrogenase E1 component subunit beta: bckdhb (134310507).
  Links 2-Methyl-1-hydroxypropyl-ThPP + Enzyme N6-(lipoyl)lysine and Thiamin diphosphate + [Dihydrolipoyllysine-residue (2-methylpropanoyl)transferase] S-(2-methylpropanoyl)dihydrolipoyllysine. 2-Methyl-1-hydroxypropyl-ThPP + Enzyme N6-(lipoyl)lysine <=> [Dihydrolipoyllysine-residue (2-methylpropanoyl)transferase] S-(2-methylpropanoyl)dihydrolipoyllysine + Thiamin diphosphate (R07600, EC 1.2.4.4). Catalysed by 2-oxoisovalerate dehydrogenase E1 component subunit alpha: bckdha; 2-oxoisovalerate dehydrogenase E1 component subunit beta: bckdhb.
  Links Thiamin diphosphate + 4-Methyl-2-oxopentanoate and 3-Methyl-1-hydroxybutyl-ThPP. 4-Methyl-2-oxopentanoate + Thiamin diphosphate <=> 3-Methyl-1-hydroxybutyl-ThPP + CO2 (R07601, EC 1.2.4.4). Catalysed by 2-oxoisovalerate dehydrogenase E1 component subunit alpha: bckdha; 2-oxoisovalerate dehydrogenase E1 component subunit beta: bckdhb.
  Links 3-Methyl-1-hydroxybutyl-ThPP + Enzyme N6-(lipoyl)lysine and Thiamin diphosphate + [Dihydrolipoyllysine-residue (2-methylpropanoyl)transferase] S-(3-methylbutanoyl)dihydrolipoyllysine. 3-Methyl-1-hydroxybutyl-ThPP + Enzyme N6-(lipoyl)lysine <=> [Dihydrolipoyllysine-residue (2-methylpropanoyl)transferase] S-(3-methylbutanoyl)dihydrolipoyllysine + Thiamin diphosphate (R07602, EC 1.2.4.4). Catalysed by 2-oxoisovalerate dehydrogenase E1 component subunit alpha: bckdha; 2-oxoisovalerate dehydrogenase E1 component subunit beta: bckdhb.
  Links Thiamin diphosphate + (S)-3-Methyl-2-oxopentanoic acid and 2-Methyl-1-hydroxybutyl-ThPP. (S)-3-Methyl-2-oxopentanoic acid + Thiamin diphosphate <=> 2-Methyl-1-hydroxybutyl-ThPP + CO2 (R07603, EC 1.2.4.4). Catalysed by 2-oxoisovalerate dehydrogenase E1 component subunit alpha: bckdha; 2-oxoisovalerate dehydrogenase E1 component subunit beta: bckdhb.
  Links 2-Methyl-1-hydroxybutyl-ThPP + Enzyme N6-(lipoyl)lysine and Thiamin diphosphate + [Dihydrolipoyllysine-residue (2-methylpropanoyl)transferase] S-(2-methylbutanoyl)dihydrolipoyllysine. 2-Methyl-1-hydroxybutyl-ThPP + Enzyme N6-(lipoyl)lysine <=> [Dihydrolipoyllysine-residue (2-methylpropanoyl)transferase] S-(2-methylbutanoyl)dihydrolipoyllysine + Thiamin diphosphate (R07604, EC 1.2.4.4). Catalysed by 2-oxoisovalerate dehydrogenase E1 component subunit alpha: bckdha; 2-oxoisovalerate dehydrogenase E1 component subunit beta: bckdhb.
  Thiamin diphosphate + 2-Oxoadipate => 4-Carboxy-1-hydroxybutyryl-ThPP. 2-Oxoadipate + Thiamin diphosphate <=> 4-Carboxy-1-hydroxybutyryl-ThPP + CO2 (R13166, EC 1.2.4.-). Catalysed by 2-oxoadipate dehydrogenase E1 component: dhtkd1 (134311640).
  4-Carboxy-1-hydroxybutyryl-ThPP + Enzyme N6-(lipoyl)lysine <=> [Dihydrolipoyllysine-residue succinyltransferase] S-glutaryldihydrolipoyllysine + Thiamin diphosphate (R13167, EC 1.2.4.-). Catalysed by 2-oxoadipate dehydrogenase E1 component: dhtkd1.
  [Dihydrolipoyllysine-residue succinyltransferase] S-glutaryldihydrolipoyllysine => Enzyme N6-(dihydrolipoyl)lysine + Glutaryl-CoA. Glutaryl-CoA + Enzyme N6-(dihydrolipoyl)lysine <=> CoA + [Dihydrolipoyllysine-residue succinyltransferase] S-glutaryldihydrolipoyllysine (R02571, EC 2.3.1.61). Catalysed by 2-oxoglutarate dehydrogenase E2 component (dihydrolipoamide succinyltransferase): dlst (134325406).
  [Dihydrolipoyllysine-residue succinyltransferase] S-succinyldihydrolipoyllysine => Succinyl-CoA + Enzyme N6-(dihydrolipoyl)lysine. Succinyl-CoA + Enzyme N6-(dihydrolipoyl)lysine <=> CoA + [Dihydrolipoyllysine-residue succinyltransferase] S-succinyldihydrolipoyllysine (R02570, EC 2.3.1.61). Catalysed by 2-oxoglutarate dehydrogenase E2 component (dihydrolipoamide succinyltransferase): dlst.
  Lipoyl-AMP => Enzyme N6-(lipoyl)lysine. Lipoyl-AMP + Lipoyl-carrier protein E2 <=> Enzyme N6-(lipoyl)lysine + AMP (R12450). Catalysed by lipoyltransferase 1: lipt1.

## Modules complete in this genome
  Glycine cleavage system (M00621)
  Pyruvate oxidation, pyruvate => acetyl-CoA (M00307)
  Lipoic acid biosynthesis, eukaryotes, octanoyl-ACP => dihydrolipoyl-H (M00882)
  Lipoic acid biosynthesis, animals and bacteria, octanoyl-ACP => dihydrolipoyl-H => dihydrolipoyl-E2 (M00883)
